# Phytohormone action > signalling peptides > NCRP (non-cysteine-rich-peptide) category > PNP-peptide activity > PNP peptide receptor (PNP-R)

Organism: Arabidopsis thaliana
Source: MapMan bin assignment (MapMan store resource 532)

Genes assigned to this bin (7):
AT1G33600, AT1G33670, AT1G33610, AT1G33612, AT2G26380, AT5G23400, AT1G33590

Identifier: 11.10.1.12.2
Parent bin: Phytohormone action > signalling peptides > NCRP (non-cysteine-rich-peptide) category > PNP-peptide activity
